Organism: Sorghum bicolor
Source: SorghumCyc 1.0.1 (computationally predicted pathway/genome database)

Reactions in order:
1. chlorophyll a + H2O => chlorophyllide a + phytol (EC 3.1.1.14)
   enzyme: disease resistance RPP13-like protein 2, putative, encoded by Sb03g044400.1 (SB03G044400.1), Sb02g001150.1 (SB02G001150.1), Sb02g002770.1 (SB02G002770.1), Sb02g006840.1 (SB02G006840.1), Sb02g034210.1 (SB02G034210.1), Sb02g041280.1 (SB02G041280.1), Sb02g041290.1 (SB02G041290.1), Sb10g001680.1 (SB10G001680.1), Sb10g010650.1 (SB10G010650.1), Sb10g010670.1 (SB10G010670.1), Sb10g010680.1 (SB10G010680.1), Sb09g003990.1 (SB09G003990.1), Sb09g004210.1 (SB09G004210.1), Sb09g004240.1 (SB09G004240.1), Sb09g004410.1 (SB09G004410.1), Sb08g001005.1 (SB08G001005.1), Sb08g002056.1 (SB08G002056.1), Sb08g005620.1 (SB08G005620.1), Sb08g005630.1 (SB08G005630.1), Sb08g016930.1 (SB08G016930.1), Sb08g018410.1 (SB08G018410.1), Sb08g018420.1 (SB08G018420.1), Sb08g018950.1 (SB08G018950.1), Sb08g018980.1 (SB08G018980.1), Sb08g019010.1 (SB08G019010.1), Sb08g021760.1 (SB08G021760.1), Sb08g022650.1 (SB08G022650.1), Sb08g022670.1 (SB08G022670.1), Sb07g000715.1 (SB07G000715.1), Sb07g001290.1 (SB07G001290.1), Sb07g001300.1 (SB07G001300.1), Sb07g004860.1 (SB07G004860.1), Sb07g022230.1 (SB07G022230.1), Sb07g027620.1 (SB07G027620.1), Sb05g001570.1 (SB05G001570.1), Sb05g002510.1 (SB05G002510.1), Sb05g002530.1 (SB05G002530.1), Sb05g003920.1 (SB05G003920.1), Sb05g003930.1 (SB05G003930.1), Sb05g003950.1 (SB05G003950.1), Sb05g005285.1 (SB05G005285.1), Sb05g006230.1 (SB05G006230.1), Sb05g007560.1 (SB05G007560.1), Sb05g007770.1 (SB05G007770.1), Sb05g009745.1 (SB05G009745.1), Sb05g017250.1 (SB05G017250.1), Sb05g018980.1 (SB05G018980.1), Sb05g021460.1 (SB05G021460.1), Sb05g021695.1 (SB05G021695.1), Sb05g024880.1 (SB05G024880.1), Sb05g024900.1 (SB05G024900.1), Sb05g024910.1 (SB05G024910.1), Sb05g025190.1 (SB05G025190.1), Sb05g026180.1 (SB05G026180.1), Sb05g027000.1 (SB05G027000.1), Sb05g027220.1 (SB05G027220.1), Sb05g027240.1 (SB05G027240.1), Sb05g027260.1 (SB05G027260.1), Sb05g027270.1 (SB05G027270.1), Sb05g027280.1 (SB05G027280.1), Sb05g027290.1 (SB05G027290.1), Sb05g027300.1 (SB05G027300.1), Sb05g027310.1 (SB05G027310.1), Sb05g027320.1 (SB05G027320.1), Sb05g027470.1 (SB05G027470.1)
   enzyme: chlorophyllase-2, chloroplast precursor, putative, encoded by Sb02g012201.1 (SB02G012201.1), Sb02g012300.1 (SB02G012300.1), Sb01g021520.1 (SB01G021520.1), Sb07g024090.1 (SB07G024090.1)
2. chlorophyllide a => pheophorbide a + Mg2+ (EC 4.99.1.10)
   no enzyme is linked to this step in the database
3. pheophorbide a + 2 O2 + a reduced ferredoxin => RCC + 2 H2O + an oxidized ferredoxin (EC 1.-.-.-)
   no enzyme is linked to this step in the database
4. RCC + 2 H+ + a reduced ferredoxin => pFCC + an oxidized ferredoxin (EC 1.-.-.-)
   enzyme: red chlorophyll catabolite reductase, putative, encoded by Sb05g017270.1 (SB05G017270.1), Sb03g012660.1 (SB03G012660.1), Sb01g029900.1 (SB01G029900.1)

Genes (72): Sb03g044400.1, Sb02g001150.1, Sb02g002770.1, Sb02g006840.1, Sb02g012201.1, Sb02g012300.1, Sb02g034210.1, Sb02g041280.1, Sb02g041290.1, Sb01g021520.1, Sb10g001680.1, Sb10g010650.1, Sb10g010670.1, Sb10g010680.1, Sb09g003990.1, Sb09g004210.1, Sb09g004240.1, Sb09g004410.1, Sb08g001005.1, Sb08g002056.1, Sb08g005620.1, Sb08g005630.1, Sb08g016930.1, Sb08g018410.1, Sb08g018420.1, Sb08g018950.1, Sb08g018980.1, Sb08g019010.1, Sb08g021760.1, Sb08g022650.1, Sb08g022670.1, Sb07g000715.1, Sb07g001290.1, Sb07g001300.1, Sb07g004860.1, Sb07g022230.1, Sb07g024090.1, Sb07g027620.1, Sb05g001570.1, Sb05g002510.1, Sb05g002530.1, Sb05g003920.1, Sb05g003930.1, Sb05g003950.1, Sb05g005285.1, Sb05g006230.1, Sb05g007560.1, Sb05g007770.1, Sb05g009745.1, Sb05g017250.1, Sb05g018980.1, Sb05g021460.1, Sb05g021695.1, Sb05g024880.1, Sb05g024900.1, Sb05g024910.1, Sb05g025190.1, Sb05g026180.1, Sb05g027000.1, Sb05g027220.1, Sb05g027240.1, Sb05g027260.1, Sb05g027270.1, Sb05g027280.1, Sb05g027290.1, Sb05g027300.1, Sb05g027310.1, Sb05g027320.1, Sb05g027470.1, Sb05g017270.1, Sb03g012660.1, Sb01g029900.1

This is the pathway chlorophyll a degradation

Identifier: PWY-5098
Pathway class: Heme
Linked pathways: phytol -> phytol salvage pathway
Expected taxonomic range: Viridiplantae
Evidence: computational
